Glutathione biosynthesis in Rhagologus leucostigma

Class: Sulfur metabolism. Proteins placed by automatic annotation (unreviewed entries).

Sub-pathway: glutathione from L-cysteine and L-glutamate
Step 1 of 2: glutamate--cysteine ligase (EC 6.3.2.2). Genes: Gclc (RHALEU_R02069, A0A7K8BU12)
  L-cysteine + L-glutamate + ATP = gamma-L-glutamyl-L-cysteine + ADP + phosphate + H(+) [RHEA:13285]
Step 2 of 2: glutathione synthase (EC 6.3.2.3). Genes: Gss (RHALEU_R04760, A0A7K8CC17)
  gamma-L-glutamyl-L-cysteine + glycine + ATP = glutathione + ADP + phosphate + H(+) [RHEA:13557]
  gamma-L-glutamyl-(2S)-2-aminobutanoate + glycine + ATP = ophthalmate + ADP + phosphate + H(+) [RHEA:72075]

Not placed at a step:
Other members. Genes: Gclm (RHALEU_R01822, A0A7K8BNX8)
